AMP biosynthesis via de novo pathway in Nitrosopumilus piranensis

Class: Purine metabolism. Proteins placed by automatic annotation (unreviewed entries).

Sub-pathway: AMP from IMP
Step 1 of 2: adenylosuccinate synthase (EC 6.3.4.4). Genes: purA (NPIRD3C_2081, A0A0C5BY94)
  IMP + L-aspartate + GTP = N(6)-(1,2-dicarboxyethyl)-AMP + GDP + phosphate + 2 H(+) [RHEA:15753]
Step 2 of 2: adenylosuccinate lyase (EC 4.3.2.2). Genes: purB (NPIRD3C_2116, A0A0C5BYD0)
  N(6)-(1,2-dicarboxyethyl)-AMP = fumarate + AMP [RHEA:16853]
  (2S)-2-[5-amino-1-(5-phospho-beta-D-ribosyl)imidazole-4-carboxamido]succinate = 5-amino-1-(5-phospho-beta-D-ribosyl)imidazole-4-carboxamide + fumarate [RHEA:23920]
